# Ubiquinone and other terpenoid-quinone biosynthesis - Mucinivorans hirudinis
KEGG pathway rbc00130
Organism: Mucinivorans hirudinis (Prokaryotes > Bacteria > Bacteroidota > Mucinivorans)
The steps and any description are KEGG's general ones. This genome's genes are matched to them by orthology.
Class: Metabolism > Metabolism of cofactors and vitamins

Ubiquinone (UQ), also called coenzyme Q, and plastoquinone (PQ) are electron carriers in oxidative phosphorylation and photosynthesis, respectively. The quinoid nucleus of ubiquinone is derived from the shikimate pathway; 4-hydroxybenzoate is directly formed from chorismate in bacteria, while it can be formed from either chorismate or tyrosine in yeast. The following biosynthesis of terpenoid moiety involves reactions of prenylation, decarboxylation, and three hydroxylations alternating with three methylations. The order of these reactions are somewhat different between bacteria and yeast. Phylloquinone (vitamin K1), menaquinone (vitamin K2), and tocopherol (vitamin E) are fat-soluble vitamins. Phylloquinone is a compound present in all photosynthetic plants serving as a cofactor for photosystem I-mediated electron transport. Menaquinone is an obligatory component of the electron-transfer pathway in bacteria.

Menaquinone biosynthesis, futalosine pathway (module M00930, complete in this genome):
(1) Chorismate => 3-[(1-Carboxyvinyl)oxy]benzoate. Chorismate <=> 3-[(1-Carboxyvinyl)oxy]benzoate + H2O (R10666, EC 4.2.1.151). Catalysed by chorismate dehydratase: BN938_2323.
(2) 3-[(1-Carboxyvinyl)oxy]benzoate => 6-Amino-6-deoxyfutalosine. S-Adenosyl-L-methionine + 3-[(1-Carboxyvinyl)oxy]benzoate + H2O <=> 6-Amino-6-deoxyfutalosine + L-Methionine + HCO3- (R10667, EC 2.5.1.120). Catalysed by aminodeoxyfutalosine synthase: BN938_0143.
(3) 6-Amino-6-deoxyfutalosine => Futalosine. 6-Amino-6-deoxyfutalosine + H2O <=> Futalosine + Ammonia (R10695, EC 3.5.4.40). Catalysed by aminodeoxyfutalosine deaminase: BN938_1024.
(4) Futalosine => Dehypoxanthine futalosine. Futalosine + H2O <=> Dehypoxanthine futalosine + Hypoxanthine (R08587, EC 3.2.2.26). Catalysed by futalosine hydrolase: BN938_0240.
(5) Dehypoxanthine futalosine => Cyclic dehypoxanthine futalosine. Dehypoxanthine futalosine + S-Adenosyl-L-methionine <=> Cyclic dehypoxanthine futalosine + 5'-Deoxyadenosine + L-Methionine (R08588, EC 1.21.98.1). Catalysed by cyclic dehypoxanthinyl futalosine synthase: BN938_2019.
(6) Cyclic dehypoxanthine futalosine => 1,4-Dihydroxy-6-naphthoate. Cyclic dehypoxanthine futalosine <=> 1,4-Dihydroxy-6-naphthoate + Glycerone (R08589, EC 4.1.99.29). Catalysed by 5,8-dihydroxy-2-naphthoate synthase: BN938_1528.

Further reactions:
- 4-Hydroxybenzoate + all-trans-Polyprenyl diphosphate => 4-Hydroxy-3-polyprenylbenzoate. all-trans-Polyprenyl diphosphate + 4-Hydroxybenzoate <=> 4-Hydroxy-3-polyprenylbenzoate + Diphosphate (R05000, EC 2.5.1.39). Catalysed by 4-hydroxybenzoate polyprenyltransferase: BN938_0276.
- 2-Methoxy-6-all-trans-polyprenyl-1,4-benzoquinol => 5-Methoxy-2-methyl-3-(all-trans-polyprenyl)benzene-1,4-diol. S-Adenosyl-L-methionine + 2-Methoxy-6-all-trans-polyprenyl-1,4-benzoquinol <=> S-Adenosyl-L-homocysteine + 5-Methoxy-2-methyl-3-(all-trans-polyprenyl)benzene-1,4-diol (R09737, EC 2.1.1.201). Catalysed by demethylmenaquinone methyltransferase / 2-methoxy-6-polyprenyl-1,4-benzoquinol methylase: BN938_1029.
- Demethylmenaquinol => Menaquinol. Demethylmenaquinol + S-Adenosyl-L-methionine <=> Menaquinol + S-Adenosyl-L-homocysteine (R09736, EC 2.1.1.163). Catalysed by demethylmenaquinone methyltransferase / 2-methoxy-6-polyprenyl-1,4-benzoquinol methylase: BN938_1029.
- 4-Hydroxy-3-polyprenylbenzoate => 2-Polyprenylphenol. 2-Polyprenylphenol + CO2 <=> 4-Hydroxy-3-polyprenylbenzoate (R04985, EC 4.1.1.98). Catalysed by 4-hydroxy-3-polyprenylbenzoate decarboxylase: BN938_0022; flavin prenyltransferase: BN938_1931.
- 2-Polyprenyl-6-methoxy-1,4-benzoquinone + S-Adenosyl-L-methionine <=> 2-Polyprenyl-3-methyl-6-methoxy-1,4-benzoquinone + S-Adenosyl-L-homocysteine (R08774). Catalysed by demethylmenaquinone methyltransferase / 2-methoxy-6-polyprenyl-1,4-benzoquinol methylase: BN938_1029.

Modules complete in this genome:
- Menaquinone biosynthesis, futalosine pathway (M00930)
